Pentose phosphate pathway in Citrobacter braakii
Subsystem of Citrobacter_braakii_strain_FDAARGOS_638_strain_Not_applicable_SEED_model (emmamglass/reconstructor), a genome-scale metabolic model of Citrobacter braakii. It holds 17 reactions and 28 genes.
The model file names no subsystems; reactions are grouped by the subsystem or pathway that their identifiers have in BiGG, VMH, KEGG or MetaCyc, so a group may be only a fragment of its pathway.

1. D gluconate hydro lyase 2 dehydro 3 deoxy D gluconate forming (rxn01121_c0), EC 4.2.1.140, 4.2.1.39
   GLCN -> H2O + 2-keto-3-deoxygluconate  (cytosol_0)
   Genes: fig|57706.84.peg.3725

2. ATP:D-ribose 5-phosphotransferase (rxn00772_c0), EC 2.7.1.15
   ATP + D-Ribose <-> ADP + H+ + ribose-5-phosphate  (cytosol_0)
   Genes: fig|57706.84.peg.1314

3. ATP D ribose 5 phosphate diphosphotransferase (rxn00770_c0), EC 2.7.6.1
   ATP + ribose-5-phosphate <-> AMP + H+ + PRPP  (cytosol_0)
   Genes: fig|57706.84.peg.872 or fig|57706.84.peg.3419

4. Sedoheptulose 7 phosphate D glyceraldehyde 3 phosphate glycolaldehyde transferase (rxn01200_c0), EC 2.2.1.1
   Glyceraldehyde3-phosphate + Sedoheptulose7-phosphate <-> ribose-5-phosphate + D-Xylulose5-phosphate  (cytosol_0)
   Genes: (fig|57706.84.peg.474 or fig|57706.84.peg.4878) or (fig|57706.84.peg.2650 or fig|57706.84.peg.2964) or (fig|57706.84.peg.2649 or fig|57706.84.peg.2965)

5. D-Ribose 1,5-phosphomutase (rxn00778_c0), EC 5.4.2.2, 5.4.2.7
   Ribose 1-phosphate <-> ribose-5-phosphate  (cytosol_0)
   Genes: fig|57706.84.peg.1995 or fig|57706.84.peg.3597 or fig|57706.84.peg.1726

6. D-Ribulose-5-phosphate 3-epimerase (rxn01116_c0), EC 5.1.3.1
   D-Ribulose5-phosphate <-> D-Xylulose5-phosphate  (cytosol_0)
   Genes: fig|57706.84.peg.903

7. ATP R glycerate 2 phosphotransferase (rxn08647_c0), EC 2.7.1.-, 2.7.1.165, 2.7.1.31
   ATP + Glycerate <-> ADP + H+ + 2-Phospho-D-glycerate  (cytosol_0)
   Genes: fig|57706.84.peg.1924 or fig|57706.84.peg.4841 or fig|57706.84.peg.3905

8. 2-Deoxy-D-ribose 1-phosphate 1,5-phosphomutase (rxn01986_c0), EC 5.4.2.7
   deoxyribose-1-phosphate <-> deoxyribose-5-phosphate  (cytosol_0)
   Genes: fig|57706.84.peg.1995 or fig|57706.84.peg.1726

9. 2 deoxy D ribose 5 phosphate acetaldehyde lyase D glyceraldehyde 3 phosphate forming (rxn00784_c0), EC 4.1.2.4
   deoxyribose-5-phosphate <-> Acetaldehyde + Glyceraldehyde3-phosphate  (cytosol_0)
   Genes: fig|57706.84.peg.1993

10. 2 dehydro 3 deoxy D gluconate 6 phosphate D glyceraldehyde 3 phosphate lyase (rxn03884_c0), EC 4.1.2.-, 4.1.2.14
   2-Keto-3-deoxy-6-phosphogluconate <-> Pyruvate + Glyceraldehyde3-phosphate  (cytosol_0)
   Genes: (fig|57706.84.peg.4191 or fig|57706.84.peg.1219) and fig|57706.84.peg.4191

11. sedoheptulose 7 phosphate D glyceraldehyde 3 phosphate glyceronetransferase (rxn01333_c0), EC 2.2.1.2
   Glyceraldehyde3-phosphate + Sedoheptulose7-phosphate <-> D-fructose-6-phosphate + D-Erythrose4-phosphate  (cytosol_0)
   Genes: fig|57706.84.peg.2021

12. Deoxyribokinase (rxn01987_c0), EC 2.7.1.15
   ADP + H+ + deoxyribose-5-phosphate <-> ATP + Thyminose  (cytosol_0)
   Genes: fig|57706.84.peg.1314

13. ATP:D-Gluconate 6-phosphotransferase (rxn01275_c0), EC 2.7.1.12
   ATP + GLCN <-> ADP + H+ + 6-Phospho-D-gluconate  (cytosol_0)
   Genes: (fig|57706.84.peg.951 or fig|57706.84.peg.1885 or fig|57706.84.peg.1804) or (fig|57706.84.peg.1885 or fig|57706.84.peg.951 or fig|57706.84.peg.1804)

14. 6 Phospho D gluconate hydro lyase2 dehydro 3 deoxy 6 phospho D gluconate forming (rxn01477_c0), EC 4.2.1.12
   6-Phospho-D-gluconate -> H2O + 2-Keto-3-deoxy-6-phosphogluconate  (cytosol_0)
   Genes: fig|57706.84.peg.4192

15. 6-Phospho-D-gluconate:NADP+ 2-oxidoreductase (decarboxylating) (rxn01115_c0), EC 1.1.1.351, 1.1.1.44
   NADP + 6-Phospho-D-gluconate -> NADPH + CO2 + D-Ribulose5-phosphate  (cytosol_0)
   Genes: fig|57706.84.peg.4465

16. beta-D-Glucose-6-phosphate:NADP+ 1-oxoreductase (rxn01975_c0), EC 1.1.1.49
   NADP + beta-D-Glucose 6-phosphate <-> NADPH + H+ + 6-phospho-D-glucono-1-5-lactone  (cytosol_0)
   Genes: fig|57706.84.peg.4193

17. 6-Phospho-D-glucono-1,5-lactone lactonohydrolase (rxn01476_c0), EC 3.1.1.31
   H2O + 6-phospho-D-glucono-1-5-lactone -> H+ + 6-Phospho-D-gluconate  (cytosol_0)
   Genes: fig|57706.84.peg.2843

Genes: fig|57706.84.peg.3725, fig|57706.84.peg.4191, fig|57706.84.peg.1219, fig|57706.84.peg.1314, fig|57706.84.peg.4192, fig|57706.84.peg.903, fig|57706.84.peg.1924, fig|57706.84.peg.4841, fig|57706.84.peg.3905, fig|57706.84.peg.2843, fig|57706.84.peg.2021, fig|57706.84.peg.1995, fig|57706.84.peg.1726, fig|57706.84.peg.1993, fig|57706.84.peg.872, fig|57706.84.peg.3419, fig|57706.84.peg.4465, fig|57706.84.peg.474, fig|57706.84.peg.4878, fig|57706.84.peg.2650, fig|57706.84.peg.2964, fig|57706.84.peg.2649, fig|57706.84.peg.2965, fig|57706.84.peg.951, fig|57706.84.peg.1885, fig|57706.84.peg.1804, fig|57706.84.peg.4193, fig|57706.84.peg.3597